Siroheme biosynthesis in Limnobaculum zhutongyuii

Class: Porphyrin-containing compound metabolism. Proteins placed by automatic annotation (unreviewed entries).

Sub-pathway: precorrin-2 from uroporphyrinogen III
Step 1 of 1: uroporphyrinogen-III C-methyltransferase (EC 2.1.1.107); precorrin-2 dehydrogenase (EC 1.3.1.76); sirohydrochlorin ferrochelatase (EC 4.99.1.4). Genes: cobA (EKN56_11290, A0A411WL92)
  uroporphyrinogen III + 2 S-adenosyl-L-methionine = precorrin-2 + 2 S-adenosyl-L-homocysteine + H(+) [RHEA:32459]
  precorrin-2 + NAD(+) = sirohydrochlorin + NADH + 2 H(+) [RHEA:15613]
  siroheme + 2 H(+) = sirohydrochlorin + Fe(2+) [RHEA:24360]
